Corynebacterium incognitum Marseille-Q3630

Carbohydrate-active enzymes of this genome, by CAZy family (locus or protein name [GenBank protein]).
Taxonomy ID: 2754725
Lineage: cellular organisms; Bacteria; Bacillati; Actinomycetota; Actinomycetes; Mycobacteriales; Corynebacteriaceae; Corynebacterium
Glycoside Hydrolases (GH) in 14 proteins; GlycosylTransferases (GT) in 33 proteins; Carbohydrate Esterases (CE) in 4 proteins; Carbohydrate-Binding Modules (CBM) in 2 proteins

GH3
  H0194_04810 [QNE90300.1]
GH13
  H0194_10315 [QNE89409.1]
GH25
  H0194_10350 [QNE89415.1]
  H0194_04525 [QNE90250.1]
GH32
  H0194_09800 [QNE89320.1]
GH76
  H0194_04330 [QNE90214.1]
GH77
  H0194_02870 (MalQ) [QNE89987.1]
GH184
  H0194_04540 [QNE90253.1]
GHnc
  H0194_09410 [QNE89255.1]
  H0194_09205 [QNE89221.1]
  H0194_08790 [QNE89148.1]
  H0194_08860 [QNE90596.1]
GT2
  H0194_10300 [QNE89406.1]
  H0194_02515 [QNE89928.1]
  H0194_00255 [QNE89548.1]
  H0194_04945 [QNE90323.1]
  H0194_06260 [QNE88710.1]
  H0194_02545 [QNE89931.1]
  H0194_08255 [QNE89065.1]
GT4
  H0194_06920 (MshA) [QNE88821.1]
  H0194_02695 [QNE89959.1]
  H0194_09265 [QNE89231.1]
  H0194_04845 [QNE90306.1]
  H0194_07225 [QNE88873.1]
  H0194_02205 [QNE89879.1]
  H0194_00940 [QNE89668.1]
  H0194_02680 [QNE89956.1]
  H0194_02530 [QNE90464.1]
  H0194_02700 [QNE89960.1]
  H0194_09805 (GlgA) [QNE89321.1]
GT4+GT4
  H0194_02660 (fragment) [QNE89952.1]
GT20
  H0194_03910 [QNE90144.1]
GT28
  H0194_02090 (MurG) [QNE89858.1]
GT35
  H0194_01820 [QNE89816.1]
GT39
  H0194_09170 [QNE89214.1]
GT51
  H0194_05270 [QNE90374.1]
  H0194_06570 [QNE88757.1]
GT53
  H0194_06215 [QNE88705.1]
GT81
  H0194_09780 [QNE89316.1]
GT85
  H0194_06220 [QNE88706.1]
GT87
  H0194_10490 [QNE89441.1]
  H0194_04205 [QNE90193.1]
GT89
  H0194_04930 [QNE90321.1]
GT119
  H0194_02095 [QNE90452.1]
  H0194_05875 [QNE90540.1]
CE1
  H0194_04925 [QNE90520.1]
  H0194_04920 [QNE90320.1]
CE14
  H0194_09460 (McA) [QNE89263.1]
  H0194_09715 (MshB) [QNE89306.1]
CBM48+GH13
  H0194_10290 (GlgB) [QNE89404.1]
  H0194_01895 (GlgX) [QNE89828.1]